Nucleotide metabolism > purines > phosphotransfers > adenylate kinase
Ceratophyllum demersum, MapMan bin assignment (PLAZA 5.0)

Identifier: 6.1.4.1
Parent bin: Nucleotide metabolism > purines > phosphotransfers

Genes assigned to this bin (6):
CDE02G0130, CDE02G4001, CDE04G0962, CDE05G1386, CDE05G3333, CDE08G1451
